L-methionine biosynthesis via salvage pathway in Desulfoprunum benzoelyticum

Class: Amino-acid biosynthesis. Proteins placed by automatic annotation (unreviewed entries).

Sub-pathway: L-methionine from S-methyl-5-thio-alpha-D-ribose 1-phosphate
Step 1 of 6: S-methyl-5-thioribose-1-phosphate isomerase (EC 5.3.1.23). Genes: mtnA (HNQ81_000862, A0A840UMZ9)
  5-(methylsulfanyl)-alpha-D-ribose 1-phosphate = 5-(methylsulfanyl)-D-ribulose 1-phosphate [RHEA:19989]
